acyl carrier protein metabolism

Organism: Physcomitrella patens
Source: MossCyc enzyme list, placed on PMN pathways by enzyme name (computationally predicted pathway/genome database)

Identifier: PWY-6012
Synonyms: [acp] metabolism; ACP metabolism
Pathway class: Protein Modification
Evidence in the reference record: experimental

Summary (from the reference record of this pathway):
All polyketide synthases, fatty-acid synthases and non-ribosomal peptide synthases require post-translational modification of their constituent acyl-carrier-protein (ACP) domains to become catalytically active. The inactive apo-proteins are converted into their active holo-forms by transfer of the 4'-phosphopantetheine moiety of coenzyme A to the side chain hydroxy group of a conserved serine residue in each ACP domain. The human 4'-phosphopantetheinyl transferase enzyme can activate both the ACP domain of the human cytosolic multifunctional fatty acid synthase and that associated with human mitochondria as well as peptidyl-carrier and acyl-carrier proteins from prokaryotes [PMID 12815048]. In yeast, on the other hand, three different enzymes catalyze the activation of different ACP proteins. Removal of the 4-phosphopantetheinyl moiety from holo-ACP is carried out by EC 3.1.4.14, acyl carrier protein phosphodiesterase. The enzyme from E. coli has been characterized, and found not to be essential for growth. Its physiological role of is unknown [PMID 16107329].

Steps:
1. all holo-acyl carrier proteins + H2O => 4'-phosphopantetheine + all apo-acyl carrier proteins + H+ (EC 3.1.4.14; 3.1.4.14-RXN)
   no enzyme is linked to this step in the database
   follows step 2
2. all apo-acyl carrier proteins + coenzyme A => adenosine 3',5'-bisphosphate + all holo-acyl carrier proteins + H+ (EC 2.7.8.7; HOLO-ACP-SYNTH-RXN)
   enzyme: holo-[acyl-carrier-protein] synthase, encoded by Pp3c5_16220, Pp3c5_18920, Pp3c7_5750

Genes (3): Pp3c5_16220, Pp3c5_18920, Pp3c7_5750
